Organism: Talaromyces rugulosus. Proteins placed by automatic annotation (unreviewed entries).

Sub-pathway: D-glyceraldehyde 3-phosphate and acetaldehyde from 2-deoxy-alpha-D-ribose 1-phosphate
Step 2 of 2: deoxyribose-phosphate aldolase (EC 4.1.2.4). Genes: TRUGW13939_09143 (A0A7H8R770), TRUGW13939_11115 (A0A7H8RH85)
  2-deoxy-D-ribose 5-phosphate = D-glyceraldehyde 3-phosphate + acetaldehyde [RHEA:12821]

Pathway: 2-deoxy-D-ribose 1-phosphate degradation (carbohydrate degradation) in Talaromyces rugulosus.
